Pathway: Peptidoglycan biosynthesis - Variovorax paradoxus B4
KEGG pathway vpd00550
Organism: Variovorax paradoxus B4 (Prokaryotes > Bacteria > Betaproteobacteria > Variovorax)
Projected from a reference pathway through KEGG orthologs, so not all of it need apply to this organism.
Class: Metabolism > Glycan biosynthesis and metabolism

Peptidoglycan is a macromolecule made of long aminosugar strands cross-linked by short peptides. It forms the cell wall in bacteria surrounding the cytoplasmic membrane. The glycan strands are typically comprised of repeating N-acetylglucosamine (GlcNAc) and N-acetylmuramic acid (MurNAc) disaccharides. Each MurNAc is linked to a peptide of three to five amino acid residues. Disaccharide subunits are first assembled on the cytoplasmic side of the bacterial membrane on a polyisoprenoid anchor (lipid I and II). Polymerization of disaccharide subunits by transglycosylases and cross-linking of glycan strands by transpeptidases occur on the other side of the membrane. Bacterial cell wall biosynthesis inhibitors form a major class of antibiotics.

## Reactions
  UDP-N-acetyl-alpha-D-glucosamine => UDP-N-acetyl-3-(1-carboxyvinyl)-D-glucosamine. Phosphoenolpyruvate + UDP-N-acetyl-alpha-D-glucosamine <=> UDP-N-acetyl-3-(1-carboxyvinyl)-D-glucosamine + Orthophosphate (R00660, EC 2.5.1.7). Catalysed by UDP-N-acetylglucosamine 1-carboxyvinyltransferase: murA1 (VAPA_1c12220), murA2 (VAPA_1c33340).
  UDP-N-acetyl-3-(1-carboxyvinyl)-D-glucosamine => UDP-N-acetylmuramate. UDP-N-acetylmuramate + NAD+ <=> UDP-N-acetyl-3-(1-carboxyvinyl)-D-glucosamine + NADH + H+ (R03191, EC 1.3.1.98). Catalysed by UDP-N-acetylmuramate dehydrogenase: murB (VAPA_1c38980).
  UDP-N-acetylmuramate => UDP-N-acetylmuramoyl-L-alanine. ATP + UDP-N-acetylmuramate + L-Alanine <=> ADP + Orthophosphate + UDP-N-acetylmuramoyl-L-alanine (R03193, EC 6.3.2.8). Catalysed by UDP-N-acetylmuramate--alanine ligase: murC (VAPA_1c09730).
  UDP-N-acetylmuramoyl-L-alanine => UDP-N-acetylmuramoyl-L-alanyl-D-glutamate. ATP + UDP-N-acetylmuramoyl-L-alanine + D-Glutamate <=> ADP + Orthophosphate + UDP-N-acetylmuramoyl-L-alanyl-D-glutamate (R02783, EC 6.3.2.9). Catalysed by UDP-N-acetylmuramoylalanine--D-glutamate ligase: murD (VAPA_1c09700).
  UDP-N-acetylmuramoyl-L-alanyl-gamma-D-glutamyl-L-lysine + D-Alanyl-D-alanine => UDPMurNAc(oyl-L-Ala-D-gamma-Glu-L-Lys-D-Ala-D-Ala). ATP + UDP-N-acetylmuramoyl-L-alanyl-gamma-D-glutamyl-L-lysine + D-Alanyl-D-alanine <=> ADP + Orthophosphate + UDPMurNAc(oyl-L-Ala-D-gamma-Glu-L-Lys-D-Ala-D-Ala) (R04573, EC 6.3.2.10). Catalysed by UDP-N-acetylmuramoyl-tripeptide--D-alanyl-D-alanine ligase: murF (VAPA_1c09680).
  UDPMurNAc(oyl-L-Ala-D-gamma-Glu-L-Lys-D-Ala-D-Ala) + di-trans,poly-cis-Undecaprenyl phosphate => MurAc(oyl-L-Ala-D-gamma-Glu-L-Lys-D-Ala-D-Ala)-diphospho-undecaprenol. UDPMurNAc(oyl-L-Ala-D-gamma-Glu-L-Lys-D-Ala-D-Ala) + di-trans,poly-cis-Undecaprenyl phosphate <=> UMP + MurAc(oyl-L-Ala-D-gamma-Glu-L-Lys-D-Ala-D-Ala)-diphospho-undecaprenol (R05629, EC 2.7.8.13). Catalysed by phospho-N-acetylmuramoyl-pentapeptide-transferase: mraY (VAPA_1c09690).
  MurAc(oyl-L-Ala-D-gamma-Glu-L-Lys-D-Ala-D-Ala)-diphospho-undecaprenol => Undecaprenyl-diphospho-N-acetylmuramoyl-(N-acetylglucosamine)-L-alanyl-gamma-D-glutamyl-L-lysyl-D-alanyl-D-alanine. MurAc(oyl-L-Ala-D-gamma-Glu-L-Lys-D-Ala-D-Ala)-diphospho-undecaprenol + UDP-N-acetyl-alpha-D-glucosamine <=> Undecaprenyl-diphospho-N-acetylmuramoyl-(N-acetylglucosamine)-L-alanyl-gamma-D-glutamyl-L-lysyl-D-alanyl-D-alanine + UDP (R05662, EC 2.4.1.227). Catalysed by UDP-N-acetylglucosamine--N-acetylmuramyl-(pentapeptide) pyrophosphoryl-undecaprenol N-acetylglucosamine transferase: murG (VAPA_1c09720).
  UDP-N-acetylmuramoyl-L-alanyl-D-glutamate => UDP-N-acetylmuramoyl-L-alanyl-gamma-D-glutamyl-meso-2,6-diaminopimelate. ATP + UDP-N-acetylmuramoyl-L-alanyl-D-glutamate + meso-2,6-Diaminoheptanedioate <=> ADP + Orthophosphate + UDP-N-acetylmuramoyl-L-alanyl-gamma-D-glutamyl-meso-2,6-diaminopimelate (R02788, EC 6.3.2.13). Catalysed by UDP-N-acetylmuramoyl-L-alanyl-D-glutamate--2,6-diaminopimelate ligase: murE (VAPA_1c09670).
  UDP-N-acetylmuramoyl-L-alanyl-gamma-D-glutamyl-meso-2,6-diaminopimelate + D-Alanyl-D-alanine => UDP-N-acetylmuramoyl-L-alanyl-D-glutamyl-6-carboxy-L-lysyl-D-alanyl-D-alanine. ATP + UDP-N-acetylmuramoyl-L-alanyl-gamma-D-glutamyl-meso-2,6-diaminopimelate + D-Alanyl-D-alanine <=> ADP + Orthophosphate + UDP-N-acetylmuramoyl-L-alanyl-D-glutamyl-6-carboxy-L-lysyl-D-alanyl-D-alanine (R04617, EC 6.3.2.10). Catalysed by UDP-N-acetylmuramoyl-tripeptide--D-alanyl-D-alanine ligase: murF.
  UDP-N-acetylmuramoyl-L-alanyl-D-glutamyl-6-carboxy-L-lysyl-D-alanyl-D-alanine + di-trans,poly-cis-Undecaprenyl phosphate => Undecaprenyl-diphospho-N-acetylmuramoyl-L-alanyl-D-glutamyl-meso-2,6-diaminopimeloyl-D-alanyl-D-alanine. UDP-N-acetylmuramoyl-L-alanyl-D-glutamyl-6-carboxy-L-lysyl-D-alanyl-D-alanine + di-trans,poly-cis-Undecaprenyl phosphate <=> UMP + Undecaprenyl-diphospho-N-acetylmuramoyl-L-alanyl-D-glutamyl-meso-2,6-diaminopimeloyl-D-alanyl-D-alanine (R05630, EC 2.7.8.13). Catalysed by phospho-N-acetylmuramoyl-pentapeptide-transferase: mraY.
  Undecaprenyl-diphospho-N-acetylmuramoyl-L-alanyl-D-glutamyl-meso-2,6-diaminopimeloyl-D-alanyl-D-alanine => Undecaprenyl-diphospho-N-acetylmuramoyl-(N-acetylglucosamine)-L-alanyl-D-glutamyl-meso-2,6-diaminopimeloyl-D-alanyl-D-alanine. Undecaprenyl-diphospho-N-acetylmuramoyl-L-alanyl-D-glutamyl-meso-2,6-diaminopimeloyl-D-alanyl-D-alanine + UDP-N-acetyl-alpha-D-glucosamine <=> Undecaprenyl-diphospho-N-acetylmuramoyl-(N-acetylglucosamine)-L-alanyl-D-glutamyl-meso-2,6-diaminopimeloyl-D-alanyl-D-alanine + UDP (R05032, EC 2.4.1.227). Catalysed by UDP-N-acetylglucosamine--N-acetylmuramyl-(pentapeptide) pyrophosphoryl-undecaprenol N-acetylglucosamine transferase: murG.
  UDP-N-acetyl-3-(1-carboxyvinyl)-D-glucosamine => UDP-N-acetylmuramate. UDP-N-acetylmuramate + NADP+ <=> UDP-N-acetyl-3-(1-carboxyvinyl)-D-glucosamine + NADPH + H+ (R03192, EC 1.3.1.98). Catalysed by UDP-N-acetylmuramate dehydrogenase: murB.
  D-Alanine <=> D-Alanyl-D-alanine. ATP + 2 D-Alanine <=> ADP + Orthophosphate + D-Alanyl-D-alanine (R01150, EC 6.3.2.4). Catalysed by D-alanine-D-alanine ligase: ddl (VAPA_1c09740).
  trans,trans-Farnesyl diphosphate => di-trans,poly-cis-Undecaprenyl diphosphate. trans,trans-Farnesyl diphosphate + 8 Isopentenyl diphosphate <=> di-trans,poly-cis-Undecaprenyl diphosphate + 8 Diphosphate (R06447, EC 2.5.1.31). Catalysed by undecaprenyl diphosphate synthase: uppS (VAPA_1c29490).
  di-trans,poly-cis-Undecaprenyl diphosphate => di-trans,poly-cis-Undecaprenyl phosphate. di-trans,poly-cis-Undecaprenyl diphosphate + H2O <=> di-trans,poly-cis-Undecaprenyl phosphate + Orthophosphate (R05627, EC 3.6.1.27). Catalysed by undecaprenyl-diphosphatase: uppP (VAPA_1c37220); undecaprenyl-diphosphatase: VAPA_1c33920.

## Other genes on the map
  mtgA (VAPA_1c09860): monofunctional biosynthetic peptidoglycan transglycosylase MtgA [K03814; EC 2.4.99.28]
  VAPA_1c00190: putative glycosyltransferase, family 51 [K05366; EC 2.4.99.28, 3.4.16.4]
  VAPA_1c00240: penicillin-binding protein, 1A family [K05366; EC 2.4.99.28, 3.4.16.4]
  VAPA_1c11980: penicillin-binding protein, 1A family [K05366; EC 2.4.99.28, 3.4.16.4]
  ftsW (VAPA_1c09710): cell division protein FtsW [K03588; EC 2.4.99.28]
  VAPA_1c09930: rod shape-determining protein RodA/MrdB [K05837; EC 2.4.99.28]
  VAPA_1c03490: penicillin-binding protein 2 [K05515; EC 3.4.16.4]
  VAPA_1c09660: putative transpeptidase [K03587; EC 3.4.16.4]
  dacA (VAPA_1c51030): D-alanyl-D-alanine carboxypeptidase dacA [K07258; EC 3.4.16.4]
  VAPA_1c52800: D-alanyl-D-alanine carboxypeptidase [K07259; EC 3.4.16.4, 3.4.21.-]
